Pathway: Novobiocin biosynthesis - Terrisporobacter mayombei
KEGG pathway tmy00401
Organism: Terrisporobacter mayombei (Prokaryotes > Bacteria > Clostridia > Terrisporobacter)
Derived from the reference map by orthology, which does not show that the pathway is active here.
Class: Metabolism > Biosynthesis of other secondary metabolites

[Reactions]
- L-Tyrosine <=> 3-(4-Hydroxyphenyl)pyruvate. L-Tyrosine + 2-Oxoglutarate <=> 3-(4-Hydroxyphenyl)pyruvate + L-Glutamate (R00734, EC 2.6.1.1, 2.6.1.9). Catalysed by aspartate aminotransferase: TEMA_00650, TEMA_17340, TEMA_28250; histidinol-phosphate aminotransferase: hisC_1 (TEMA_07580).
- Prephenate => 3-(4-Hydroxyphenyl)pyruvate. Prephenate + NAD+ <=> 3-(4-Hydroxyphenyl)pyruvate + CO2 + NADH + H+ (R01728, EC 1.3.1.12). Catalysed by prephenate dehydrogenase: tyrC (TEMA_05690).
